# DNA replication - Avibacterium paragallinarum
KEGG pathway apag03030
Organism: Avibacterium paragallinarum (Prokaryotes > Bacteria > other Gammaproteobacteria > Avibacterium)
The steps and any description are KEGG's general ones. This genome's genes are matched to them by orthology.
Class: Genetic Information Processing > Replication and repair

A complex network of interacting proteins and enzymes is required for DNA replication. Generally, DNA replication follows a multistep enzymatic pathway. At the DNA replication fork, a DNA helicase (DnaB or MCM complex) precedes the DNA synthetic machinery and unwinds the duplex parental DNA in cooperation with the SSB or RPA. On the leading strand, replication occurs continuously in a 5 to 3 direction, whereas on the lagging strand, DNA replication occurs discontinuously by synthesis and joining of short Okazaki fragments. In prokaryotes, the leading strand replication apparatus consists of a DNA polymerase (pol III core), a sliding clamp (beta), and a clamp loader (gamma delta complex). The DNA primase (DnaG) is needed to form RNA primers. Normally, during replication of the lagging-strand DNA template, an RNA primer is removed either by an RNase H or by the 5 to 3 exonuclease activity of DNA pol I, and the DNA ligase joins the Okazaki fragments. In eukaryotes, three DNA polymerases (alpha, delta, and epsilon) have been identified. DNA primase forms a permanent complex with DNA polymerase alpha. PCNA and RFC function as a clamp and a clamp loader. FEN 1 and RNase H1 remove the RNA from the Okazaki fragments and DNA ligase I joins the DNA.

Genes:
- EIA51_08590: DNA polymerase III subunit epsilon [K02342; EC 2.7.7.7]
- EIA51_03330: DNA polymerase III subunit alpha [K02337; EC 2.7.7.7]
- EIA51_07290: DNA polymerase III subunit gamma/tau [K02343; EC 2.7.7.7]
- EIA51_09485: DNA polymerase III subunit delta' [K02341; EC 2.7.7.7]
- EIA51_08655: DNA polymerase III subunit delta [K02340; EC 2.7.7.7]
- EIA51_09730: DNA polymerase III subunit psi [K02344; EC 2.7.7.7]
- EIA51_07450: DNA polymerase III subunit chi [K02339; EC 2.7.7.7]
- EIA51_01675: DNA polymerase III subunit beta [K02338; EC 2.7.7.7]
- dnaB (EIA51_00070): replicative DNA helicase [K02314; EC 5.6.2.3]
- EIA51_07115: replicative DNA helicase [K02314; EC 5.6.2.3]
- EIA51_01330: DNA primase [K02316; EC 2.7.7.101]
- ssb (EIA51_00030): single-stranded DNA-binding protein [K03111]
- ssb (EIA51_02420): single-stranded DNA-binding protein [K03111]
- ssb (EIA51_03010): single-stranded DNA-binding protein [K03111]
- ssb (EIA51_07905): single-stranded DNA-binding protein [K03111]
- EIA51_08585: ribonuclease HI [K03469; EC 3.1.26.4]
- EIA51_08665: ribonuclease HII [K03470; EC 3.1.26.4]
- polA (EIA51_09790): DNA polymerase I [K02335; EC 2.7.7.7]
